Purine biosynthesis in Carnobacterium maltaromaticum LMA28

Genome GCF_000317975.2 (Bacilli); 16 of 20 orthologous groups present.

- PurF, Glutamine phosphoribosylpyrophosphate amidotransferase (COG0034; EC 2.4.2.14): BN424_RS12575 (WP_010051642.1, 481 aa)
- PurD, Phosphoribosylamine-glycine ligase (COG0151; EC 6.3.4.13): BN424_RS12555 (WP_015077168.1, 423 aa)
- PurN, Folate-dependent phosphoribosylglycinamide formyltransferase (COG0299; EC 2.1.2.2): BN424_RS12565 (WP_015077170.1, 193 aa)
- PurL1, Phosphoribosylformylglycinamidine (FGAM) synthase, synthetase domain (COG0046; EC 6.3.5.3): BN424_RS12580 (WP_015077172.1, 743 aa)
- PurL2, Phosphoribosylformylglycinamidine (FGAM) synthase, glutamine amidotransferase domain (COG0047; EC 6.3.5.3): BN424_RS12585 (WP_010051639.1, 226 aa)
- PurS, Phosphoribosylformylglycinamidine (FGAM) synthase, PurS subunit (COG1828; EC 6.3.5.3): BN424_RS18010 (WP_010051638.1, 82 aa)
- PurM, Phosphoribosylaminoimidazole (AIR) synthetase (COG0150; EC 6.3.3.1): BN424_RS12570 (WP_015077171.1, 347 aa)
- PurK, Phosphoribosylaminoimidazole carboxylase (NCAIR synthetase) (COG0026; EC 6.3.4.18): BN424_RS03975 (WP_015075732.1, 373 aa)
- PurE, Phosphoribosylcarboxyaminoimidazole (NCAIR) mutase (COG0041; EC 5.4.99.18): BN424_RS03970 (WP_010050865.1, 162 aa)
- PurC, Phosphoribosylaminoimidazole-succinocarboxamide (SAICAR) synthase (COG0152; EC 6.3.2.6): BN424_RS12595 (WP_010051637.1, 237 aa)
- PurB, Adenylosuccinate lyase (COG0015; EC 4.3.2.2): BN424_RS03980 (WP_015075733.1, 432 aa)
- PurH, Phosphoribosylaminoimidazolecarboxamide formyltransferase (AICAR transformylase) (COG0138; EC 2.1.2.3): BN424_RS12560 (WP_015077169.1, 511 aa)
- PurA, Adenylosuccinate synthase (COG0104; EC 6.3.4.4): BN424_RS00135 (WP_010052381.1, 430 aa)
- GuaB, IMP dehydrogenase/GMP reductase (COG0516; EC 1.1.1.205): BN424_RS00950 (WP_010050001.1, 493 aa)
- GuaA1, GMP synthase, glutamine amidotransferase domain (COG0518; EC 6.3.5.2): BN424_RS13765 (WP_010051303.1, 518 aa)
- GuaA2, GMP synthase, PP-ATPase domain/subunit (COG0519; EC 6.3.5.2): BN424_RS13765 (WP_010051303.1, 518 aa)
Not found in this genome: PurT (COG0027), PurU (COG0788), PurP (COG1759), PurO (COG3363)
